AGORA2 Brachyspira pilosicoli WesB: ROS detoxification
Organism: Brachyspira pilosicoli WesB
3 reactions and 5 genes.

- 2 proton + 2 superoxide => Hydrogen peroxide + O2 in the cytosol. Superoxide Dismutase (EC 1.15.1.1), encoded by WESB_RS10800.
- Hydrogen peroxide + Reduced thioredoxin => 2 Water + Oxidized thioredoxin in the cytosol. hydrogen peroxide reductase (thioredoxin) (EC 1.11.1.7), encoded by WESB_RS02335 or WESB_RS09095.
- 2 Hydrogen peroxide => 2 Water + O2 in the cytosol. Hydrogen-Peroxide:Hydrogen-Peroxide Oxidoreductase Ec:1.11.1.6, encoded by (WP_013243239.1 or WESB_RS05350) or (WESB_RS05350 or WP_013243239.1).